Pathway: Biotin metabolism - Devosia oryziradicis
KEGG pathway doy00780
Organism: Devosia oryziradicis (Prokaryotes > Bacteria > Alphaproteobacteria > Devosia)
The steps and any description are KEGG's general ones. This genome's genes are matched to them by orthology.
Class: Metabolism > Metabolism of cofactors and vitamins

Pimeloyl-ACP biosynthesis, BioC-BioH pathway, malonyl-ACP => pimeloyl-ACP (module M00572, partly present):
Step 1: Malonyl-[acyl-carrier protein] => Malonyl-[acp] methyl ester. Reaction R09543. No gene is listed for this step.
Step 2: Malonyl-[acp] methyl ester => 3-Ketoglutaryl-[acp] methyl ester. Malonyl-[acp] methyl ester + Malonyl-[acyl-carrier protein] <=> 3-Ketoglutaryl-[acp] methyl ester + CO2 + Acyl-carrier protein (R10115, EC 2.3.1.179, 2.3.1.41). Catalysed by 3-oxoacyl-[acyl-carrier-protein] synthase I: fabB (JI749_02065); 3-oxoacyl-[acyl-carrier-protein] synthase II: fabF (JI749_09925), fabF (JI749_14135).
Step 3: 3-Ketoglutaryl-[acp] methyl ester => 3-Hydroxyglutaryl-[acp] methyl ester. 3-Ketoglutaryl-[acp] methyl ester + NADPH + H+ <=> 3-Hydroxyglutaryl-[acp] methyl ester + NADP+ (R10116, EC 1.1.1.100). Catalysed by 3-oxoacyl-[acyl-carrier protein] reductase: JI749_03730, fabG (JI749_14145), JI749_15585.
Step 4: 3-Hydroxyglutaryl-[acp] methyl ester => Enoylglutaryl-[acp] methyl ester. 3-Hydroxyglutaryl-[acp] methyl ester <=> Enoylglutaryl-[acp] methyl ester + H2O (R10117, EC 4.2.1.59). Catalysed by 3-hydroxyacyl-[acyl-carrier-protein] dehydratase: fabZ (JI749_11175).
Step 5: Enoylglutaryl-[acp] methyl ester => Glutaryl-[acp] methyl ester. Reaction R10118. No gene is listed for this step.
Step 6: Glutaryl-[acp] methyl ester => 3-Ketopimeloyl-[acp] methyl ester. Glutaryl-[acp] methyl ester + Malonyl-[acyl-carrier protein] <=> 3-Ketopimeloyl-[acp] methyl ester + CO2 + Acyl-carrier protein (R10119, EC 2.3.1.179, 2.3.1.41). Catalysed by 3-oxoacyl-[acyl-carrier-protein] synthase I: fabB; 3-oxoacyl-[acyl-carrier-protein] synthase II: fabF.
Step 7: 3-Ketopimeloyl-[acp] methyl ester => 3-Hydroxypimeloyl-[acp] methyl ester. 3-Ketopimeloyl-[acp] methyl ester + NADPH + H+ <=> 3-Hydroxypimeloyl-[acp] methyl ester + NADP+ (R10120, EC 1.1.1.100). Catalysed by 3-oxoacyl-[acyl-carrier protein] reductase: JI749_03730, fabG, JI749_15585.
Step 8: 3-Hydroxypimeloyl-[acp] methyl ester => Enoylpimeloyl-[acp] methyl ester. 3-Hydroxypimeloyl-[acp] methyl ester <=> Enoylpimeloyl-[acp] methyl ester + H2O (R10121, EC 4.2.1.59). Catalysed by 3-hydroxyacyl-[acyl-carrier-protein] dehydratase: fabZ.
Step 9: Enoylpimeloyl-[acp] methyl ester => Pimeloyl-[acyl-carrier protein] methyl ester. Reaction R10122. No gene is listed for this step.
Step 10: Pimeloyl-[acyl-carrier protein] methyl ester => Pimeloyl-[acyl-carrier protein]. Reaction R09725. No gene is listed for this step.

Further reactions:
- Biotin => Biotinyl-5'-AMP. ATP + Biotin <=> Diphosphate + Biotinyl-5'-AMP (R01074, EC 6.3.4.15). Catalysed by BirA family transcriptional regulator, biotin operon repressor / biotin---[acetyl-CoA-carboxylase] ligase: JI749_11885.
- Biotinyl-5'-AMP => Holo-[carboxylase]. Biotinyl-5'-AMP + Apo-[carboxylase] <=> AMP + Holo-[carboxylase] (R05145, EC 6.3.4.15). Catalysed by BirA family transcriptional regulator, biotin operon repressor / biotin---[acetyl-CoA-carboxylase] ligase: JI749_11885.
